IMP biosynthesis via de novo pathway in Rhinoptilus africanus

Class: Purine metabolism. Proteins placed by automatic annotation (unreviewed entries).

Sub-pathway: 5-amino-1-(5-phospho-D-ribosyl)imidazole from N(2)-formyl-N(1)-(5-phospho-D-ribosyl)glycinamide
Step 2 of 2: phosphoribosylformylglycinamidine cyclo-ligase (EC 6.3.3.1); phosphoribosylamine--glycine ligase (EC 6.3.4.13); phosphoribosylglycinamide formyltransferase 1 (EC 2.1.2.2). Genes: Gart_0 (RHIAFR_R09438, A0A7L1JBW3)
  2-formamido-N(1)-(5-O-phospho-beta-D-ribosyl)acetamidine + ATP = 5-amino-1-(5-phospho-beta-D-ribosyl)imidazole + ADP + phosphate + H(+) [RHEA:23032]
  5-phospho-beta-D-ribosylamine + glycine + ATP = N(1)-(5-phospho-beta-D-ribosyl)glycinamide + ADP + phosphate + H(+) [RHEA:17453]
  N(1)-(5-phospho-beta-D-ribosyl)glycinamide + (6R)-10-formyltetrahydrofolate = N(2)-formyl-N(1)-(5-phospho-beta-D-ribosyl)glycinamide + (6S)-5,6,7,8-tetrahydrofolate + H(+) [RHEA:15053]

Sub-pathway: 5-amino-1-(5-phospho-D-ribosyl)imidazole-4-carboxamide from 5-amino-1-(5-phospho-D-ribosyl)imidazole-4-carboxylate
Step 2 of 2: adenylosuccinate lyase (EC 4.3.2.2). Genes: Adsl (RHIAFR_R09048, A0A7L1IN08)
  (2S)-2-[5-amino-1-(5-phospho-beta-D-ribosyl)imidazole-4-carboxamido]succinate = 5-amino-1-(5-phospho-beta-D-ribosyl)imidazole-4-carboxamide + fumarate [RHEA:23920]
  N(6)-(1,2-dicarboxyethyl)-AMP = fumarate + AMP [RHEA:16853]

Sub-pathway: IMP from 5-formamido-1-(5-phospho-D-ribosyl)imidazole-4-carboxamide
Step 1 of 1: IMP cyclohydrolase (EC 3.5.4.10); phosphoribosylaminoimidazolecarboxamide formyltransferase (EC 2.1.2.3). Genes: Atic (RHIAFR_R09787, A0A7L1J2C4)
  IMP + H2O = 5-formamido-1-(5-phospho-D-ribosyl)imidazole-4-carboxamide [RHEA:18445]
  (6R)-10-formyltetrahydrofolate + 5-amino-1-(5-phospho-beta-D-ribosyl)imidazole-4-carboxamide = 5-formamido-1-(5-phospho-D-ribosyl)imidazole-4-carboxamide + (6S)-5,6,7,8-tetrahydrofolate [RHEA:22192]
  10-formyldihydrofolate + 5-amino-1-(5-phospho-beta-D-ribosyl)imidazole-4-carboxamide = 5-formamido-1-(5-phospho-D-ribosyl)imidazole-4-carboxamide + 7,8-dihydrofolate [RHEA:59144]

Sub-pathway: N(1)-(5-phospho-D-ribosyl)glycinamide from 5-phospho-alpha-D-ribose 1-diphosphate
Step 1 of 2: amidophosphoribosyltransferase (EC 2.4.2.14). Genes: Ppat (RHIAFR_R12025, A0A7L1IJG7)
  5-phospho-beta-D-ribosylamine + L-glutamate + diphosphate = 5-phospho-alpha-D-ribose 1-diphosphate + L-glutamine + H2O [RHEA:14905]

Not placed at a step:
Other members. Genes: Airc (RHIAFR_R13832, A0A7L1IKV2)
